AGORA2 Staphylococcus aureus ST228 18412: Transport, extracellular (part 1 of 2)
Organism: Staphylococcus aureus ST228 18412
184 reactions and 145 genes.

1. 2-Oxobutanoate transport via proton symport, reversible (2OBUTt2r)
   2-Oxobutanoate [extracellular space] + H+ [extracellular space] <-> 2-Oxobutanoate [cytosol] + H+ [cytosol]

2. Acetaldehyde Reversible Transport (ACALDt)
   Acetaldehyde [extracellular space] <-> Acetaldehyde [cytosol]
   MetaNetX MNXR95212

3. N-Acetyl-D-glucosamine transport via PEP:Pyr PTS (ACGApts), EC 2.7.1.69
   N-acetyl-D-glucosamine [extracellular space] + Phosphoenolpyruvate [cytosol] -> N-acetyl-D-glucosamine 6-phosphate(2-) [cytosol] + Pyruvate [cytosol]
   Genes: (Staphylococcus_aureus_ST228_18412__.RAST.CDS.1599 or Staphylococcus_aureus_ST228_18412__.RAST.CDS.236) and Staphylococcus_aureus_ST228_18412__.RAST.CDS.950 and (Staphylococcus_aureus_ST228_18412__.RAST.CDS.1599 or Staphylococcus_aureus_ST228_18412__.RAST.CDS.236) and unknown gene
   MetaNetX MNXR81468

4. N-acetylneuraminic acid uptake via ABC transporter (ACNAMabc)
   N-acetylneuraminate [extracellular space] + ATP [cytosol] + H2O [cytosol] -> N-acetylneuraminate [cytosol] + ADP [cytosol] + H+ [cytosol] + phosphate [cytosol]

5. R acetoin diffusion (ACTNdiff)
   (R)-Acetoin [extracellular space] <-> (R)-Acetoin [cytosol]

6. acetate transporter (ACtr)
   Acetate [extracellular space] <-> Acetate [cytosol]

7. Adenosine Transport Cnt3 (ADNCNT3tc)
   Adenosine [extracellular space] + H+ [extracellular space] <-> Adenosine [cytosol] + H+ [cytosol]
   Genes: Staphylococcus_aureus_ST228_18412__.RAST.CDS.471
   MetaNetX MNXR491

8. 2-oxoglutarate reversible transport via symport (AKGt2r)
   2-Oxoglutarate [extracellular space] + H+ [extracellular space] <-> 2-Oxoglutarate [cytosol] + H+ [cytosol]
   Genes: Staphylococcus_aureus_ST228_18412__.RAST.CDS.2556
   MetaNetX MNXR599

9. L-alanyl-L-aspartate transport via ABC system (ALAASPabc)
   L-alanyl-L-aspartate [extracellular space] + ATP [cytosol] + H2O [cytosol] -> ADP [cytosol] + L-alanyl-L-aspartate [cytosol] + H+ [cytosol] + phosphate [cytosol]
   Genes: (Staphylococcus_aureus_ST228_18412__.RAST.CDS.860 or Staphylococcus_aureus_ST228_18412__.RAST.CDS.856) or (Staphylococcus_aureus_ST228_18412__.RAST.CDS.854 or Staphylococcus_aureus_ST228_18412__.RAST.CDS.862) or (Staphylococcus_aureus_ST228_18412__.RAST.CDS.859 or Staphylococcus_aureus_ST228_18412__.RAST.CDS.855) or Staphylococcus_aureus_ST228_18412__.RAST.CDS.2318 or (Staphylococcus_aureus_ST228_18412__.RAST.CDS.206 or Staphylococcus_aureus_ST228_18412__.RAST.CDS.858 or Staphylococcus_aureus_ST228_18412__.RAST.CDS.857)
   MetaNetX MNXR66728

10. L-alanyl-L-glutamine transport via ABC system (ALAGLNabc)
   L-alanyl-L-glutamine [extracellular space] + ATP [cytosol] + H2O [cytosol] -> ADP [cytosol] + L-alanyl-L-glutamine [cytosol] + H+ [cytosol] + phosphate [cytosol]
   Genes: (Staphylococcus_aureus_ST228_18412__.RAST.CDS.856 or Staphylococcus_aureus_ST228_18412__.RAST.CDS.860) or (Staphylococcus_aureus_ST228_18412__.RAST.CDS.862 or Staphylococcus_aureus_ST228_18412__.RAST.CDS.854) or (Staphylococcus_aureus_ST228_18412__.RAST.CDS.859 or Staphylococcus_aureus_ST228_18412__.RAST.CDS.855) or Staphylococcus_aureus_ST228_18412__.RAST.CDS.2318 or (Staphylococcus_aureus_ST228_18412__.RAST.CDS.857 or Staphylococcus_aureus_ST228_18412__.RAST.CDS.206 or Staphylococcus_aureus_ST228_18412__.RAST.CDS.858)
   MetaNetX MNXR66733

11. L-alanyl-L-glutamate transport via ABC system (ALAGLUabc)
   L-alanyl-L-glutamate [extracellular space] + ATP [cytosol] + H2O [cytosol] -> ADP [cytosol] + L-alanyl-L-glutamate [cytosol] + H+ [cytosol] + phosphate [cytosol]
   Genes: (Staphylococcus_aureus_ST228_18412__.RAST.CDS.856 or Staphylococcus_aureus_ST228_18412__.RAST.CDS.860) or (Staphylococcus_aureus_ST228_18412__.RAST.CDS.862 or Staphylococcus_aureus_ST228_18412__.RAST.CDS.854) or (Staphylococcus_aureus_ST228_18412__.RAST.CDS.859 or Staphylococcus_aureus_ST228_18412__.RAST.CDS.855) or Staphylococcus_aureus_ST228_18412__.RAST.CDS.2318 or (Staphylococcus_aureus_ST228_18412__.RAST.CDS.206 or Staphylococcus_aureus_ST228_18412__.RAST.CDS.858 or Staphylococcus_aureus_ST228_18412__.RAST.CDS.857)
   MetaNetX MNXR27782

12. L-alanylglycine transport via ABC system (ALAGLYabc)
   L-alanylglycine [extracellular space] + ATP [cytosol] + H2O [cytosol] -> ADP [cytosol] + L-alanylglycine [cytosol] + H+ [cytosol] + phosphate [cytosol]
   Genes: (Staphylococcus_aureus_ST228_18412__.RAST.CDS.856 or Staphylococcus_aureus_ST228_18412__.RAST.CDS.860) or (Staphylococcus_aureus_ST228_18412__.RAST.CDS.854 or Staphylococcus_aureus_ST228_18412__.RAST.CDS.862) or (Staphylococcus_aureus_ST228_18412__.RAST.CDS.855 or Staphylococcus_aureus_ST228_18412__.RAST.CDS.859) or Staphylococcus_aureus_ST228_18412__.RAST.CDS.2318 or (Staphylococcus_aureus_ST228_18412__.RAST.CDS.857 or Staphylococcus_aureus_ST228_18412__.RAST.CDS.858 or Staphylococcus_aureus_ST228_18412__.RAST.CDS.206)
   MetaNetX MNXR66734

13. L-alanyl-L-histidine transport via ABC system (ALAHISabc)
   L-alanyl-L-histidine [extracellular space] + ATP [cytosol] + H2O [cytosol] -> ADP [cytosol] + L-alanyl-L-histidine [cytosol] + H+ [cytosol] + phosphate [cytosol]
   Genes: (Staphylococcus_aureus_ST228_18412__.RAST.CDS.860 or Staphylococcus_aureus_ST228_18412__.RAST.CDS.856) or (Staphylococcus_aureus_ST228_18412__.RAST.CDS.862 or Staphylococcus_aureus_ST228_18412__.RAST.CDS.854) or (Staphylococcus_aureus_ST228_18412__.RAST.CDS.855 or Staphylococcus_aureus_ST228_18412__.RAST.CDS.859) or Staphylococcus_aureus_ST228_18412__.RAST.CDS.2318 or (Staphylococcus_aureus_ST228_18412__.RAST.CDS.858 or Staphylococcus_aureus_ST228_18412__.RAST.CDS.206 or Staphylococcus_aureus_ST228_18412__.RAST.CDS.857)
   MetaNetX MNXR66735

14. L-alanyl-L-leucine transport via ABC system (ALALEUabc)
   L-alanyl-L-leucine [extracellular space] + ATP [cytosol] + H2O [cytosol] -> ADP [cytosol] + L-alanyl-L-leucine [cytosol] + H+ [cytosol] + phosphate [cytosol]
   Genes: (Staphylococcus_aureus_ST228_18412__.RAST.CDS.860 or Staphylococcus_aureus_ST228_18412__.RAST.CDS.856) or (Staphylococcus_aureus_ST228_18412__.RAST.CDS.854 or Staphylococcus_aureus_ST228_18412__.RAST.CDS.862) or (Staphylococcus_aureus_ST228_18412__.RAST.CDS.859 or Staphylococcus_aureus_ST228_18412__.RAST.CDS.855) or Staphylococcus_aureus_ST228_18412__.RAST.CDS.2318 or (Staphylococcus_aureus_ST228_18412__.RAST.CDS.206 or Staphylococcus_aureus_ST228_18412__.RAST.CDS.858 or Staphylococcus_aureus_ST228_18412__.RAST.CDS.857)
   MetaNetX MNXR66736

15. Transport of Alanine via Pat4 (ALAPAT4te)
   L-alanine [extracellular space] <-> L-alanine [cytosol]
   Genes: 1075082.3.1562.peg or 1075082.3.2276.peg

16. L-alanyl-L-threonine transport via ABC system (ALATHRabc)
   L-alanyl-L-threonine [extracellular space] + ATP [cytosol] + H2O [cytosol] -> ADP [cytosol] + L-alanyl-L-threonine [cytosol] + H+ [cytosol] + phosphate [cytosol]
   Genes: (Staphylococcus_aureus_ST228_18412__.RAST.CDS.856 or Staphylococcus_aureus_ST228_18412__.RAST.CDS.860) or (Staphylococcus_aureus_ST228_18412__.RAST.CDS.854 or Staphylococcus_aureus_ST228_18412__.RAST.CDS.862) or (Staphylococcus_aureus_ST228_18412__.RAST.CDS.855 or Staphylococcus_aureus_ST228_18412__.RAST.CDS.859) or Staphylococcus_aureus_ST228_18412__.RAST.CDS.2318 or (Staphylococcus_aureus_ST228_18412__.RAST.CDS.858 or Staphylococcus_aureus_ST228_18412__.RAST.CDS.206 or Staphylococcus_aureus_ST228_18412__.RAST.CDS.857)
   MetaNetX MNXR79909

17. L-alanine transport in via proton symport (ALAt2)
   L-alanine [extracellular space] + H+ [extracellular space] -> L-alanine [cytosol] + H+ [cytosol]
   Genes: Staphylococcus_aureus_ST228_18412__.RAST.CDS.1230

18. Alanine-Sodium Symporter (ALAt4)
   L-alanine [extracellular space] + Sodium [extracellular space] -> L-alanine [cytosol] + Sodium [cytosol]
   Genes: Staphylococcus_aureus_ST228_18412__.RAST.CDS.879
   MetaNetX MNXR95692

19. arbutin transport via PEP:Pyr PTS (ARBTpts)
   Arbutin [extracellular space] + Phosphoenolpyruvate [cytosol] -> Arbutin 6-phosphate [cytosol] + Pyruvate [cytosol]
   Genes: unknown genes and Staphylococcus_aureus_ST228_18412__.RAST.CDS.950
   MetaNetX MNXR27756

20. L-arabinose transport via ABC system (ARBabc), EC 3.6.3.17
   L-arabinose [extracellular space] + ATP [cytosol] + H2O [cytosol] -> ADP [cytosol] + L-arabinose [cytosol] + H+ [cytosol] + phosphate [cytosol]
   Genes: Staphylococcus_aureus_ST228_18412__.RAST.CDS.183
   MetaNetX MNXR774

21. L-arginine transport via ABC system (ARGabc), EC 3.6.3.21
   L-arginine [extracellular space] + ATP [cytosol] + H2O [cytosol] -> ADP [cytosol] + L-arginine [cytosol] + H+ [cytosol] + phosphate [cytosol]
   Genes: 1075082.3.1723_30.peg
   MetaNetX MNXR785

22. Y+Lat2 Utilized Transport (r1667)
   L-arginine [extracellular space] + Ornithine [cytosol] <-> L-arginine [cytosol] + Ornithine [extracellular space]
   Genes: 1075082.3.1032.peg or 1075082.3.2474.peg
   MetaNetX MNXR30738

23. arsenobetaine transport in via ABC system (ARSENBabc)
   Arsenobetaine [extracellular space] + ATP [cytosol] + H2O [cytosol] -> ADP [cytosol] + Arsenobetaine [cytosol] + H+ [cytosol] + phosphate [cytosol]
   Genes: unknown gene and Staphylococcus_aureus_ST228_18412__.RAST.CDS.673 and unknown gene
   MetaNetX MNXR79898

24. arsenobetaine transport in via proton symport (ARSENBt2)
   Arsenobetaine [extracellular space] + H+ [extracellular space] <-> Arsenobetaine [cytosol] + H+ [cytosol]
   Genes: Staphylococcus_aureus_ST228_18412__.RAST.CDS.1223 or Staphylococcus_aureus_ST228_18412__.RAST.CDS.2035
   MetaNetX MNXR79899

25. arsenite transport via diffusion (ASO3t)
   arsenite [extracellular space] <-> arsenite [cytosol]
   Genes: Staphylococcus_aureus_ST228_18412__.RAST.CDS.1644
   MetaNetX MNXR854

26. Arsenate transport via permease (ASO4t)
   arsenate [extracellular space] <-> arsenate [cytosol]
   Genes: Staphylococcus_aureus_ST228_18412__.RAST.CDS.1644
   MetaNetX MNXR66725

27. L-aspartate reversible transport via proton symport (ASPt2r)
   L-aspartate [extracellular space] + H+ [extracellular space] <-> L-aspartate [cytosol] + H+ [cytosol]
   Genes: Staphylococcus_aureus_ST228_18412__.RAST.CDS.2236
   MetaNetX MNXR873

28. Biotin transport via ABC system (BTNabc)
   ATP [cytosol] + Biotin [extracellular space] + H2O [cytosol] -> ADP [cytosol] + Biotin [cytosol] + H+ [cytosol] + phosphate [cytosol]
   MetaNetX MNXR27598

29. Benzamide transport via proton symport (BZAMt2r)
   Benzamide [extracellular space] + H+ [extracellular space] <-> Benzamide [cytosol] + H+ [cytosol]

30. beta-glucuronidase reaction product export Benzoate (BZte)
   benzoate [cytosol] -> benzoate [extracellular space]

31. Calcium transport via proton antiport, irreversible (CAt4i)
   calcium(2+) [extracellular space] + H+ [cytosol] -> calcium(2+) [cytosol] + H+ [extracellular space]
   MetaNetX MNXR1036

32. cadmium transport out via ABC system (CD2abc1), EC 3.6.3.3, 3.6.3.46
   ATP [cytosol] + Cadmium [cytosol] + H2O [cytosol] -> ADP [cytosol] + Cadmium [extracellular space] + H+ [cytosol] + phosphate [cytosol]
   Genes: Staphylococcus_aureus_ST228_18412__.RAST.CDS.2409
   MetaNetX MNXR19981

33. L-cysteinylglycine transport via ABC system (CGLYabc)
   ATP [cytosol] + L-cysteinylglycine [extracellular space] + H2O [cytosol] -> ADP [cytosol] + L-cysteinylglycine [cytosol] + H+ [cytosol] + phosphate [cytosol]
   Genes: (Staphylococcus_aureus_ST228_18412__.RAST.CDS.856 or Staphylococcus_aureus_ST228_18412__.RAST.CDS.860) or (Staphylococcus_aureus_ST228_18412__.RAST.CDS.862 or Staphylococcus_aureus_ST228_18412__.RAST.CDS.854) or (Staphylococcus_aureus_ST228_18412__.RAST.CDS.855 or Staphylococcus_aureus_ST228_18412__.RAST.CDS.859) or Staphylococcus_aureus_ST228_18412__.RAST.CDS.2318 or (Staphylococcus_aureus_ST228_18412__.RAST.CDS.857 or Staphylococcus_aureus_ST228_18412__.RAST.CDS.206 or Staphylococcus_aureus_ST228_18412__.RAST.CDS.858)
   MetaNetX MNXR1130

34. choline transport via ABC system (CHLabc)
   ATP [cytosol] + Choline [extracellular space] + H2O [cytosol] -> ADP [cytosol] + Choline [cytosol] + H+ [cytosol] + phosphate [cytosol]
   Genes: (Staphylococcus_aureus_ST228_18412__.RAST.CDS.2297 and Staphylococcus_aureus_ST228_18412__.RAST.CDS.2300 and Staphylococcus_aureus_ST228_18412__.RAST.CDS.2299 and Staphylococcus_aureus_ST228_18412__.RAST.CDS.2298) or Staphylococcus_aureus_ST228_18412__.RAST.CDS.674
   MetaNetX MNXR1145

35. choline transport via proton symport, reversible (CHLt2r)
   Choline [extracellular space] + H+ [extracellular space] <-> Choline [cytosol] + H+ [cytosol]
   Genes: Staphylococcus_aureus_ST228_18412__.RAST.CDS.2474
   MetaNetX MNXR1146

36. Choline ABC transport (CHOLabc)
   ATP [cytosol] + Choline sulfate [extracellular space] + H2O [cytosol] -> ADP [cytosol] + Choline sulfate [cytosol] + H+ [cytosol] + phosphate [cytosol]
   Genes: Staphylococcus_aureus_ST228_18412__.RAST.CDS.2297 and Staphylococcus_aureus_ST228_18412__.RAST.CDS.2298 and Staphylococcus_aureus_ST228_18412__.RAST.CDS.2299 and Staphylococcus_aureus_ST228_18412__.RAST.CDS.2300
   MetaNetX MNXR1157

37. CO2 Transporter via Diffusion (CO2t)
   CO2 [extracellular space] <-> CO2 [cytosol]
   MetaNetX MNXR96810

38. cobalt transport in/out via permease (no H+) (COBALTt5)
   Co2+ [cytosol] <-> Co2+ [extracellular space]
   Genes: Staphylococcus_aureus_ST228_18412__.RAST.CDS.2200 or Staphylococcus_aureus_ST228_18412__.RAST.CDS.2230
   MetaNetX MNXR82021

39. L-carnitine transport via ABC system (CRNabc)
   ATP [cytosol] + L-Carnitine [extracellular space] + H2O [cytosol] -> ADP [cytosol] + L-Carnitine [cytosol] + H+ [cytosol] + phosphate [cytosol]
   Genes: Staphylococcus_aureus_ST228_18412__.RAST.CDS.2300 and Staphylococcus_aureus_ST228_18412__.RAST.CDS.2298 and Staphylococcus_aureus_ST228_18412__.RAST.CDS.2299 and Staphylococcus_aureus_ST228_18412__.RAST.CDS.2297
   MetaNetX MNXR93923

40. Crotono-betaine ABC transport (CTBTabc)
   ATP [cytosol] + crotonobetaine [extracellular space] + H2O [cytosol] -> ADP [cytosol] + crotonobetaine [cytosol] + H+ [cytosol] + phosphate [cytosol]
   Genes: unknown gene and Staphylococcus_aureus_ST228_18412__.RAST.CDS.673 and unknown gene
   MetaNetX MNXR1315

41. L-cysteine transport via ABC system (CYSabc), EC 3.6.3.21
   ATP [cytosol] + L-cysteine [extracellular space] + H2O [cytosol] -> ADP [cytosol] + L-cysteine [cytosol] + H+ [cytosol] + phosphate [cytosol]
   Genes: Staphylococcus_aureus_ST228_18412__.RAST.CDS.2266
   MetaNetX MNXR1366

42. cytidine transport in via proton symport (CYTDt2)
   Cytidine [extracellular space] + H+ [extracellular space] -> Cytidine [cytosol] + H+ [cytosol]
   Genes: Staphylococcus_aureus_ST228_18412__.RAST.CDS.471
   MetaNetX MNXR97044

43. Cytidine Transport in via Sodium Symport (CYTDt4)
   Cytidine [extracellular space] + Sodium [extracellular space] -> Cytidine [cytosol] + Sodium [cytosol]
   Genes: Staphylococcus_aureus_ST228_18412__.RAST.CDS.282
   MetaNetX MNXR97045

44. diacetyl transport out via proton antiport (DACTt3)
   Diacetyl [cytosol] + H+ [extracellular space] -> Diacetyl [extracellular space] + H+ [cytosol]

45. deoxyadenosine transport in via proton symport reversible (DADNt2r)
   2-deoxyadenosine [extracellular space] + H+ [extracellular space] <-> 2-deoxyadenosine [cytosol] + H+ [cytosol]
   Genes: Staphylococcus_aureus_ST228_18412__.RAST.CDS.471 and unknown gene
   MetaNetX MNXR1406

46. D-Alanine Transport via Proton Symport (DALAt2r)
   D-alanine [extracellular space] + H+ [extracellular space] <-> D-alanine [cytosol] + H+ [cytosol]
   Genes: (Staphylococcus_aureus_ST228_18412__.RAST.CDS.2290 or Staphylococcus_aureus_ST228_18412__.RAST.CDS.1569) or Staphylococcus_aureus_ST228_18412__.RAST.CDS.1230 or ((Staphylococcus_aureus_ST228_18412__.RAST.CDS.2290 or Staphylococcus_aureus_ST228_18412__.RAST.CDS.1569) and unknown gene)
   MetaNetX MNXR97135

47. deoxycytidine transport in via proton symport reversible (DCYTt2r)
   Deoxycytidine [extracellular space] + H+ [extracellular space] <-> Deoxycytidine [cytosol] + H+ [cytosol]
   Genes: Staphylococcus_aureus_ST228_18412__.RAST.CDS.471
   MetaNetX MNXR1480

48. Gemcitabine (2,2-difluorodeoxycytidine) Purine nucleoside ABC transporter (DFDCYTDabc)
   ATP [cytosol] + Gemcitabine [extracellular space] + H2O [cytosol] -> ADP [cytosol] + Gemcitabine [cytosol] + H+ [cytosol] + phosphate [cytosol]

49. 2,2-Difluorodeoxyuridine export (DFDURIte)
   2,2-Difluorodeoxyuridine [cytosol] -> 2,2-Difluorodeoxyuridine [extracellular space]

50. deoxyguanosine transport in via proton symport (DGSNt2)
   Deoxyguanosine [extracellular space] + H+ [extracellular space] -> Deoxyguanosine [cytosol] + H+ [cytosol]
   Genes: Staphylococcus_aureus_ST228_18412__.RAST.CDS.471
   MetaNetX MNXR1529

51. deoxyinosine transport in via proton symport (DINSt2)
   Deoxyinosine [extracellular space] + H+ [extracellular space] -> Deoxyinosine [cytosol] + H+ [cytosol]
   Genes: Staphylococcus_aureus_ST228_18412__.RAST.CDS.471
   MetaNetX MNXR1603

52. Deoxyribose transport via ABC system (DRIBabc)
   ATP [cytosol] + 2-deoxy-D-ribose [extracellular space] + H2O [cytosol] -> ADP [cytosol] + 2-deoxy-D-ribose [cytosol] + H+ [cytosol] + phosphate [cytosol]
   Genes: unknown genes and Staphylococcus_aureus_ST228_18412__.RAST.CDS.240
   MetaNetX MNXR53371

53. d_Serine transport via proton symport (DSERt2r)
   H+ [extracellular space] + D-serine [extracellular space] <-> H+ [cytosol] + D-serine [cytosol]
   Genes: Staphylococcus_aureus_ST228_18412__.RAST.CDS.1569 or Staphylococcus_aureus_ST228_18412__.RAST.CDS.2290
   MetaNetX MNXR1803

54. deoxyuridine transport in via proton symport (DURIt2)
   Deoxyuridine [extracellular space] + H+ [extracellular space] -> Deoxyuridine [cytosol] + H+ [cytosol]
   Genes: Staphylococcus_aureus_ST228_18412__.RAST.CDS.471
   MetaNetX MNXR1815

55. D-Lactate Transport via Proton Symport (D_LACt2)
   H+ [extracellular space] + D-lactate [extracellular space] <-> H+ [cytosol] + D-lactate [cytosol]
   MetaNetX MNXR97838

56. ethanol reversible transport via proton symport (ETOHt2r)
   Ethanol [extracellular space] + H+ [extracellular space] <-> Ethanol [cytosol] + H+ [cytosol]

57. Fucose 1-phosphate transport via phosphate antiport (F1PPt)
   L-Fucose 1-phosphate [extracellular space] + 2 phosphate [cytosol] <-> L-Fucose 1-phosphate [cytosol] + 2 phosphate [extracellular space]
   Genes: Staphylococcus_aureus_ST228_18412__.RAST.CDS.191
   MetaNetX MNXR2335

58. iron (II) transport via ABC system (FE2abc)
   ATP [cytosol] + Fe2+ [extracellular space] + H2O [cytosol] -> ADP [cytosol] + Fe2+ [cytosol] + H+ [cytosol] + phosphate [cytosol]
   Genes: Staphylococcus_aureus_ST228_18412__.RAST.CDS.2435 or Staphylococcus_aureus_ST228_18412__.RAST.CDS.2401
   MetaNetX MNXR2211

59. iron (III) transport via ABC system (FE3abc), EC 3.6.3.30
   ATP [cytosol] + Fe3+ [extracellular space] + H2O [cytosol] -> ADP [cytosol] + Fe3+ [cytosol] + H+ [cytosol] + phosphate [cytosol]
   MetaNetX MNXR2227

60. iron III transport (FE3t4)
   Fe3+ [extracellular space] -> Fe3+ [cytosol]
   Genes: Staphylococcus_aureus_ST228_18412__.RAST.CDS.313 and Staphylococcus_aureus_ST228_18412__.RAST.CDS.312
   MetaNetX MNXR2228

61. Ferrichrome transport via ABC module (FECRMabc)
   ATP [cytosol] + Ferrichrome [extracellular space] + H2O [cytosol] -> ADP [cytosol] + Ferrichrome [cytosol] + H+ [cytosol] + phosphate [cytosol]
   Genes: ((Staphylococcus_aureus_ST228_18412__.RAST.CDS.684 or Staphylococcus_aureus_ST228_18412__.RAST.CDS.685) and Staphylococcus_aureus_ST228_18412__.RAST.CDS.686 and Staphylococcus_aureus_ST228_18412__.RAST.CDS.687) or unknown genes and Staphylococcus_aureus_ST228_18412__.RAST.CDS.600) or (Staphylococcus_aureus_ST228_18412__.RAST.CDS.2025 and Staphylococcus_aureus_ST228_18412__.RAST.CDS.2026) or (Staphylococcus_aureus_ST228_18412__.RAST.CDS.2027 or Staphylococcus_aureus_ST228_18412__.RAST.CDS.85 or Staphylococcus_aureus_ST228_18412__.RAST.CDS.903)
   MetaNetX MNXR2233

62. iron (III) dicitrate transport via ABC system (FEDCabc)
   ATP [cytosol] + 2 Citrate [extracellular space] + Fe3+ [extracellular space] + H2O [cytosol] -> ADP [cytosol] + 2 Citrate [cytosol] + Fe3+ [cytosol] + H+ [cytosol] + phosphate [cytosol]
   Genes: Staphylococcus_aureus_ST228_18412__.RAST.CDS.563
   MetaNetX MNXR2236

63. formate transport in via proton symport (FORt2r)
   Formate [extracellular space] + H+ [extracellular space] <-> Formate [cytosol] + H+ [cytosol]
   Genes: Staphylococcus_aureus_ST228_18412__.RAST.CDS.2255 or Staphylococcus_aureus_ST228_18412__.RAST.CDS.274
   MetaNetX MNXR2278

64. D-fructose transport via PEP:Pyr PTS (FRUpts)
   D-Fructose [extracellular space] + Phosphoenolpyruvate [cytosol] -> D-Fructose 1-phosphate [cytosol] + Pyruvate [cytosol]
   Genes: Staphylococcus_aureus_ST228_18412__.RAST.CDS.950 and Staphylococcus_aureus_ST228_18412__.RAST.CDS.652 and unknown gene and Staphylococcus_aureus_ST228_18412__.RAST.CDS.652 and Staphylococcus_aureus_ST228_18412__.RAST.CDS.652
   MetaNetX MNXR82881

65. Glucose-6-phosphate transport via phosphate antiport (G6Pt6_2)
   D-Glucose 6-phosphate [extracellular space] + 2 phosphate [cytosol] -> D-Glucose 6-phosphate [cytosol] + 2 phosphate [extracellular space]
   Genes: Staphylococcus_aureus_ST228_18412__.RAST.CDS.191
   MetaNetX MNXR69086

66. Galactitol transport via PEP:Pyr PTS (GALTpts)
   galactitol [extracellular space] + Phosphoenolpyruvate [cytosol] -> Galactitol 1-phosphate [cytosol] + Pyruvate [cytosol]
   Genes: unknown gene and Staphylococcus_aureus_ST228_18412__.RAST.CDS.215 and Staphylococcus_aureus_ST228_18412__.RAST.CDS.950 and Staphylococcus_aureus_ST228_18412__.RAST.CDS.216 and Staphylococcus_aureus_ST228_18412__.RAST.CDS.217
   MetaNetX MNXR2532

67. D-galactose transport via ABC system (GALabc), EC 3.6.3.17
   ATP [cytosol] + D-Galactose [extracellular space] + H2O [cytosol] -> ADP [cytosol] + D-Galactose [cytosol] + H+ [cytosol] + phosphate [cytosol]
   MetaNetX MNXR50923

68. D-glucosamine transport via PEP:Pyr PTS (GAMpts)
   D-Glucosamine [extracellular space] + Phosphoenolpyruvate [cytosol] -> D-Glucosamine 6-phosphate [cytosol] + Pyruvate [cytosol]
   Genes: Staphylococcus_aureus_ST228_18412__.RAST.CDS.950 and unknown gene
   MetaNetX MNXR2545

69. gbbtn[c] ABC transport (GBBTNabc)
   ATP [cytosol] + gamma-butyrobetaine [extracellular space] + H2O [cytosol] -> ADP [cytosol] + gamma-butyrobetaine [cytosol] + H+ [cytosol] + phosphate [cytosol]
   Genes: unknown genes and Staphylococcus_aureus_ST228_18412__.RAST.CDS.673
   MetaNetX MNXR93926

70. D-gluconate transport via proton symport, reversible (GLCNt2r)
   D-gluconate [extracellular space] + H+ [extracellular space] <-> D-gluconate [cytosol] + H+ [cytosol]
   Genes: Staphylococcus_aureus_ST228_18412__.RAST.CDS.2356
   MetaNetX MNXR2667

71. D-glucose transport via ABC system (GLCabc), EC 3.6.3.17
   ATP [cytosol] + D-glucose [extracellular space] + H2O [cytosol] -> ADP [cytosol] + D-glucose [cytosol] + H+ [cytosol] + phosphate [cytosol]
   Genes: Staphylococcus_aureus_ST228_18412__.RAST.CDS.183
   MetaNetX MNXR93922

72. D-glucose transport via PEP:Pyr PTS (GLCpts)
   D-glucose [extracellular space] + Phosphoenolpyruvate [cytosol] -> D-Glucose 6-phosphate [cytosol] + Pyruvate [cytosol]
   Genes: ((Staphylococcus_aureus_ST228_18412__.RAST.CDS.2389 or Staphylococcus_aureus_ST228_18412__.RAST.CDS.158) and (Staphylococcus_aureus_ST228_18412__.RAST.CDS.2389 or Staphylococcus_aureus_ST228_18412__.RAST.CDS.1296 or Staphylococcus_aureus_ST228_18412__.RAST.CDS.158) and (Staphylococcus_aureus_ST228_18412__.RAST.CDS.2389 or Staphylococcus_aureus_ST228_18412__.RAST.CDS.158)) or ((Staphylococcus_aureus_ST228_18412__.RAST.CDS.158 or Staphylococcus_aureus_ST228_18412__.RAST.CDS.2389) and unknown gene and (Staphylococcus_aureus_ST228_18412__.RAST.CDS.1296 or Staphylococcus_aureus_ST228_18412__.RAST.CDS.158 or Staphylococcus_aureus_ST228_18412__.RAST.CDS.2389) and Staphylococcus_aureus_ST228_18412__.RAST.CDS.950 and (Staphylococcus_aureus_ST228_18412__.RAST.CDS.158 or Staphylococcus_aureus_ST228_18412__.RAST.CDS.2389)) or (Staphylococcus_aureus_ST228_18412__.RAST.CDS.212 and Staphylococcus_aureus_ST228_18412__.RAST.CDS.212)
   MetaNetX MNXR93928

73. L-glutamine transport via ABC system (GLNabc), EC 3.6.3.21
   ATP [cytosol] + L-glutamine [extracellular space] + H2O [cytosol] -> ADP [cytosol] + L-glutamine [cytosol] + H+ [cytosol] + phosphate [cytosol]
   Genes: 1075082.3.1722_24.peg
   MetaNetX MNXR2704

74. L-glutamate transport via ABC system (GLUabc), EC 3.6.3.21
   ATP [cytosol] + L-glutamate [extracellular space] + H2O [cytosol] -> ADP [cytosol] + L-glutamate [cytosol] + H+ [cytosol] + phosphate [cytosol]
   Genes: Staphylococcus_aureus_ST228_18412__.RAST.CDS.1731
   MetaNetX MNXR39726

75. L-glutamate transport via proton symport, reversible (GLUt2r)
   L-glutamate [extracellular space] + H+ [extracellular space] <-> L-glutamate [cytosol] + H+ [cytosol]
   Genes: Staphylococcus_aureus_ST228_18412__.RAST.CDS.2236
   MetaNetX MNXR31615

76. Glycyl-L-asparagine transport via ABC system (GLYASNabc)
   ATP [cytosol] + Glycyl-L-asparagine [extracellular space] + H2O [cytosol] -> ADP [cytosol] + Glycyl-L-asparagine [cytosol] + H+ [cytosol] + phosphate [cytosol]
   Genes: (Staphylococcus_aureus_ST228_18412__.RAST.CDS.860 or Staphylococcus_aureus_ST228_18412__.RAST.CDS.856) or (Staphylococcus_aureus_ST228_18412__.RAST.CDS.862 or Staphylococcus_aureus_ST228_18412__.RAST.CDS.854) or (Staphylococcus_aureus_ST228_18412__.RAST.CDS.859 or Staphylococcus_aureus_ST228_18412__.RAST.CDS.855) or Staphylococcus_aureus_ST228_18412__.RAST.CDS.2318 or (Staphylococcus_aureus_ST228_18412__.RAST.CDS.857 or Staphylococcus_aureus_ST228_18412__.RAST.CDS.858 or Staphylococcus_aureus_ST228_18412__.RAST.CDS.206)
   MetaNetX MNXR66738

77. Glycyl-L-aspartate transport via ABC system (GLYASPabc)
   ATP [cytosol] + Glycyl-L-aspartate [extracellular space] + H2O [cytosol] -> ADP [cytosol] + Glycyl-L-aspartate [cytosol] + H+ [cytosol] + phosphate [cytosol]
   Genes: (Staphylococcus_aureus_ST228_18412__.RAST.CDS.856 or Staphylococcus_aureus_ST228_18412__.RAST.CDS.860) or (Staphylococcus_aureus_ST228_18412__.RAST.CDS.854 or Staphylococcus_aureus_ST228_18412__.RAST.CDS.862) or (Staphylococcus_aureus_ST228_18412__.RAST.CDS.855 or Staphylococcus_aureus_ST228_18412__.RAST.CDS.859) or Staphylococcus_aureus_ST228_18412__.RAST.CDS.2318 or (Staphylococcus_aureus_ST228_18412__.RAST.CDS.857 or Staphylococcus_aureus_ST228_18412__.RAST.CDS.206 or Staphylococcus_aureus_ST228_18412__.RAST.CDS.858)
   MetaNetX MNXR66732

78. Glycine betaine transport via ABC system (GLYBabc)
   ATP [cytosol] + glycine betaine [extracellular space] + H2O [cytosol] -> ADP [cytosol] + glycine betaine [cytosol] + H+ [cytosol] + phosphate [cytosol]
   Genes: unknown genes and Staphylococcus_aureus_ST228_18412__.RAST.CDS.673) or Staphylococcus_aureus_ST228_18412__.RAST.CDS.673
   MetaNetX MNXR2744

79. Glycine betaine transport via proton symport, reversible (GLYBt2r)
   glycine betaine [extracellular space] + H+ [extracellular space] <-> glycine betaine [cytosol] + H+ [cytosol]
   Genes: Staphylococcus_aureus_ST228_18412__.RAST.CDS.2035 or Staphylococcus_aureus_ST228_18412__.RAST.CDS.1223
   MetaNetX MNXR2745

80. glycerol-3-phosphate transport in via proton symport irreversible (GLYC3Pti)
   Glycerol 3-phosphate [extracellular space] + H+ [extracellular space] -> Glycerol 3-phosphate [cytosol] + H+ [cytosol]
   Genes: Staphylococcus_aureus_ST228_18412__.RAST.CDS.305

81. Gly-Cys ABC transporter (GLYCYSabc)
   ATP [cytosol] + Gly-Cys [extracellular space] + H2O [cytosol] -> ADP [cytosol] + Gly-Cys [cytosol] + H+ [cytosol] + phosphate [cytosol]
   Genes: (Staphylococcus_aureus_ST228_18412__.RAST.CDS.860 or Staphylococcus_aureus_ST228_18412__.RAST.CDS.856) or (Staphylococcus_aureus_ST228_18412__.RAST.CDS.854 or Staphylococcus_aureus_ST228_18412__.RAST.CDS.862) or (Staphylococcus_aureus_ST228_18412__.RAST.CDS.859 or Staphylococcus_aureus_ST228_18412__.RAST.CDS.855) or Staphylococcus_aureus_ST228_18412__.RAST.CDS.2318 or (Staphylococcus_aureus_ST228_18412__.RAST.CDS.206 or Staphylococcus_aureus_ST228_18412__.RAST.CDS.858 or Staphylococcus_aureus_ST228_18412__.RAST.CDS.857)
   MetaNetX MNXR29608

82. Glycerol Transport via Channel (GLYCt)
   Glycerol [cytosol] <-> Glycerol [extracellular space]
   Genes: Staphylococcus_aureus_ST228_18412__.RAST.CDS.1169
   MetaNetX MNXR100343

83. Glycyl-L-glutamine transport via ABC system (GLYGLNabc)
   ATP [cytosol] + Glycyl-L-glutamine [extracellular space] + H2O [cytosol] -> ADP [cytosol] + Glycyl-L-glutamine [cytosol] + H+ [cytosol] + phosphate [cytosol]
   Genes: (Staphylococcus_aureus_ST228_18412__.RAST.CDS.860 or Staphylococcus_aureus_ST228_18412__.RAST.CDS.856) or (Staphylococcus_aureus_ST228_18412__.RAST.CDS.854 or Staphylococcus_aureus_ST228_18412__.RAST.CDS.862) or (Staphylococcus_aureus_ST228_18412__.RAST.CDS.855 or Staphylococcus_aureus_ST228_18412__.RAST.CDS.859) or Staphylococcus_aureus_ST228_18412__.RAST.CDS.2318 or (Staphylococcus_aureus_ST228_18412__.RAST.CDS.858 or Staphylococcus_aureus_ST228_18412__.RAST.CDS.206 or Staphylococcus_aureus_ST228_18412__.RAST.CDS.857)
   MetaNetX MNXR66739

84. Glycyl-L-glutamate transport via ABC system (GLYGLUabc)
   ATP [cytosol] + Glycyl-L-glutamate [extracellular space] + H2O [cytosol] -> ADP [cytosol] + Glycyl-L-glutamate [cytosol] + H+ [cytosol] + phosphate [cytosol]
   Genes: (Staphylococcus_aureus_ST228_18412__.RAST.CDS.856 or Staphylococcus_aureus_ST228_18412__.RAST.CDS.860) or (Staphylococcus_aureus_ST228_18412__.RAST.CDS.854 or Staphylococcus_aureus_ST228_18412__.RAST.CDS.862) or (Staphylococcus_aureus_ST228_18412__.RAST.CDS.855 or Staphylococcus_aureus_ST228_18412__.RAST.CDS.859) or Staphylococcus_aureus_ST228_18412__.RAST.CDS.2318 or (Staphylococcus_aureus_ST228_18412__.RAST.CDS.857 or Staphylococcus_aureus_ST228_18412__.RAST.CDS.858 or Staphylococcus_aureus_ST228_18412__.RAST.CDS.206)
   MetaNetX MNXR66729